# Cell cycle organisation > cell cycle control

Organism: Carpinus fangiana
Source: MapMan bin assignment (PLAZA 5.0)

Cell cycle organisation > cell cycle control > cyclin-dependent regulation (66):
- Cfa000336
- Cfa000697
- Cfa000744
- Cfa001453
- Cfa001771
- Cfa002567
- Cfa002654
- Cfa002807
- Cfa003233
- Cfa004004
- Cfa004058
- Cfa004122
- Cfa004142
- Cfa004356
- Cfa004560
- Cfa004607
- Cfa004670
- Cfa005347
- Cfa005471
- Cfa006582
- Cfa007066
- Cfa007370
- Cfa009105
- Cfa009202
- Cfa009714
- Cfa009775
- Cfa009928
- Cfa010131
- Cfa010547
- Cfa011050
- Cfa011142
- Cfa011491
- Cfa013176
- Cfa013476
- Cfa013598
- Cfa013699
- Cfa013787
- Cfa013867
- Cfa014148
- Cfa014440
- Cfa014506
- Cfa014925
- Cfa015048
- Cfa015619
- Cfa016846
- Cfa016987
- Cfa016991
- Cfa017348
- Cfa017356
- Cfa017389
- Cfa018032
- Cfa018033
- Cfa018034
- Cfa018107
- Cfa018108
- Cfa018867
- Cfa019383
- Cfa021240
- Cfa021481
- Cfa021482
- Cfa023701
- Cfa024884
- Cfa025358
- Cfa026114
- Cfa026331
- Cfa026743

Cell cycle organisation > cell cycle control > regulation (15):
Cfa002066, Cfa002328, Cfa003236, Cfa005351, Cfa005976, Cfa006601, Cfa007481, Cfa009090, Cfa009968, Cfa010949, Cfa013351, Cfa013940, Cfa014094, Cfa016032, Cfa016670

Identifier: 13.1
Parent bin: Cell cycle organisation
Child terms with annotated genes: Cell cycle organisation > cell cycle control > cyclin-dependent regulation (66); Cell cycle organisation > cell cycle control > regulation (15)
